Organism: Gemmatimonas groenlandica. Proteins placed by automatic annotation (unreviewed entries).

Sub-pathway: AMP from ADP
Step 1 of 1: adenylate kinase (EC 2.7.4.3). Genes: adk (HKW67_10410, A0A6M4ILK7)
  AMP + ATP = 2 ADP [RHEA:12973]

Sub-pathway: AMP from adenine
Step 1 of 1: adenine phosphoribosyltransferase (EC 2.4.2.7). Genes: apt (HKW67_06000, A0A6M4IKC8)
  AMP + diphosphate = 5-phospho-alpha-D-ribose 1-diphosphate + adenine [RHEA:16609]

Pathway: AMP biosynthesis via salvage pathway (purine metabolism) in Gemmatimonas groenlandica.
